EMBL GEMs Microbacterium barkeri 2011 R4: Oxidative Phosphorylation
Organism: Microbacterium barkeri 2011 R4
16 reactions and 16 genes.
The model file names no subsystems; reactions are grouped by the subsystem or pathway that their identifiers have in BiGG, VMH, KEGG or MetaCyc, so a group may be only a fragment of its pathway.

1. Glycerol-3-phosphate dehydrogenase (ubiquinone-8) (G3PD5)
   Glycerol 3-phosphate + Ubiquinone-8 -> Dihydroxyacetone phosphate + Ubiquinol-8  (cytosol)
   Genes: WP_017201827.1

2. Glycerol-3-phosphate dehydrogenase (menaquinone-8) (G3PD6)
   Glycerol 3-phosphate + Menaquinone 8 -> Dihydroxyacetone phosphate + Menaquinol 8  (cytosol)
   Genes: WP_017201827.1

3. Glycerol-3-phosphate dehydrogenase (demethylmenaquinone-8) (G3PD7), EC 1.1.99.5
   2-Demethylmenaquinone 8 + Glycerol 3-phosphate -> 2-Demethylmenaquinol 8 + Dihydroxyacetone phosphate  (cytosol)
   Genes: WP_017201827.1

4. Glucose dehydrogenase (ubiquinone-8 as acceptor) (periplasm) (GLCDpp)
   Ubiquinone-8 [cytosol] + D-Glucose [periplasm] + H2O [periplasm] -> Ubiquinol-8 [cytosol] + D-Gluconate [periplasm] + H+ [periplasm]
   Genes: WP_017202179.1

5. NADH dehydrogenase (menaquinone-8 & 0 protons) (NADH10)
   H+ + Menaquinone 8 + Nicotinamide adenine dinucleotide - reduced -> Menaquinol 8 + Nicotinamide adenine dinucleotide  (cytosol)
   Genes: WP_017203951.1

6. NADH dehydrogenase (ubiquinone-8 ) (NADH5)
   H+ + Nicotinamide adenine dinucleotide - reduced + Ubiquinone-8 -> Nicotinamide adenine dinucleotide + Ubiquinol-8  (cytosol)
   Genes: WP_017203951.1

7. NADH dehydrogenase (demethylmenaquinone-8 & 0 protons) (NADH9)
   2-Demethylmenaquinone 8 + H+ + Nicotinamide adenine dinucleotide - reduced -> 2-Demethylmenaquinol 8 + Nicotinamide adenine dinucleotide  (cytosol)
   Genes: WP_017203951.1

8. NADPH Quinone Reductase (Ubiquinone-8) (NADPHQR2)
   H+ + Nicotinamide adenine dinucleotide phosphate - reduced + Ubiquinone-8 -> Nicotinamide adenine dinucleotide phosphate + Ubiquinol-8  (cytosol)
   Genes: WP_017202611.1

9. Pyruvate oxidase (POX)
   H2O + Pyruvate + Ubiquinone-8 -> Acetate + CO2 + Ubiquinol-8  (cytosol)
   Genes: WP_017201522.1

10. QRr
   H+ + Nicotinamide adenine dinucleotide phosphate - reduced + Ubiquinone -> Nicotinamide adenine dinucleotide phosphate + Ubiquinol  (cytosol)
   Genes: WP_017202315.1

11. Thioredoxin reductase (NADPH) (TRDR), EC 1.8.1.9
   H+ + Nicotinamide adenine dinucleotide phosphate - reduced + Oxidized thioredoxin -> Nicotinamide adenine dinucleotide phosphate + Reduced thioredoxin  (cytosol)
   Genes: WP_017203763.1 or WP_026049683.1 or WP_026049701.1

12. Cytochrome b6/f complex periplasm (CBFCpp)
   2 H+ [cytosol] + 2 Plastocyanin(Cu2+) [periplasm] + Plastoquinol [periplasm] -> 4 H+ [periplasm] + 2 Plastocyanin(Cu+) [periplasm] + Plastoquinone [periplasm]

13. Cytochrome c oxidase, synechocystis (2 protons periplasm) (CYO1b2pp_syn)
   4 H+ [cytosol] + 0.5 O2 [periplasm] + 2 Plastocyanin(Cu+) [periplasm] -> 2 H+ [periplasm] + H2O [periplasm] + 2 Plastocyanin(Cu2+) [periplasm]

14. CYO1a
   2 H+ [cytosol] + 2 Ferricytochrome c [cytosol] + Ubiquinol [cytosol] -> 2 H+ [extracellular space] + 2 Ferrocytochrome c C42H53FeN8O6S2 [cytosol] + Ubiquinone [cytosol]
   Genes: WP_017202816.1 and WP_017202817.1 and WP_026049807.1

15. CYO1b
   0.5 O2 + 2 Ferrocytochrome c C42H53FeN8O6S2 -> H2O + 2 Ferricytochrome c  (cytosol)
   Genes: WP_017202287.1 and WP_026049808.1 and WP_040568522.1 and WP_051000862.1

16. CYO1 KT (CYO1_KT)
   2 H+ [cytosol] + Ubiquinol-8 [cytosol] + 2 Ferricytochrome c [cytosol] -> Ubiquinone-8 [cytosol] + 2 H+ [periplasm] + 2 Ferrocytochrome c C42H53FeN8O6S2 [cytosol]

Genes: WP_017202816.1, WP_017202817.1, WP_026049807.1, WP_017202287.1, WP_026049808.1, WP_040568522.1, WP_051000862.1, WP_017201827.1, WP_017202179.1, WP_017203951.1, WP_017202611.1, WP_017201522.1, WP_017202315.1, WP_017203763.1, WP_026049683.1, WP_026049701.1